L-alanine degradation via transaminase pathway in Aureobasidium pullulans EXF-150

Class: Amino-acid degradation. Proteins placed by automatic annotation (unreviewed entries).

Other members. Genes: M438DRAFT_339345 (A0A074X3Q7)
